Organism: Homo sapiens
Evidence: text mining, prediction, high-throughput screens or automatic expansion of pathway diagrams; not curated as such by hand

Text-mined or predicted regulation:
Transcription factors without a cited paper, each regulates transcription of [this gene product]: CTCF, E2F1, FOXA1, GATA3, STAT1, TFAP2C, TP53 [PAZAR, DoRothEA confidence D]; NFKB2, PCGF2 [ReMap, DoRothEA confidence D]

Intercellular roles and location: ecm, intracellular, receptor, secreted

Target: SBSPON
Identifier: Q8IVN8
Protein name: Somatomedin-B and thrombospondin type-1 domain-containing protein